Fatty acid biosynthesis in Theobroma cacao

Class: Lipid metabolism. Proteins placed by automatic annotation (unreviewed entries).

Member: beta-ketoacyl-[acyl-carrier-protein] synthase III (EC 2.3.1.180). Genes: TCM_016019 (A0A061G498)
  malonyl-[ACP] + acetyl-CoA + H(+) = 3-oxobutanoyl-[ACP] + CO2 + CoA [RHEA:12080]
Member: 3-oxoacyl-[acyl-carrier-protein] reductase (EC 1.1.1.100). Genes: TCM_010763 (A0A061E746)
  a (3R)-hydroxyacyl-[ACP] + NADP(+) = a 3-oxoacyl-[ACP] + NADPH + H(+) [RHEA:17397]
Member: very-long-chain 3-oxoacyl-CoA synthase (EC 2.3.1.199). Genes: TCM_005053 (A0A061DT90), TCM_006881 (A0A061DZ66), TCM_009924 (A0A061E6G5), TCM_020742 (A0A061ELD0), TCM_020744 (A0A061ELX7), TCM_020754 (A0A061ELY1), TCM_020747 (A0A061EMG8), TCM_020755 (A0A061ENB2), TCM_020748 (A0A061EU86), TCM_034048 (A0A061FBS3), TCM_042949 (A0A061FM00), TCM_042988 (A0A061FM40), TCM_042987 (A0A061FUB9), TCM_015022 (A0A061G0T0), TCM_037419 (A0A061GJP4), TCM_037982 (A0A061GM32), TCM_038359 (A0A061GNG8), TCM_041922 (A0A061GXK8)
  a very-long-chain acyl-CoA + malonyl-CoA + H(+) = a very-long-chain 3-oxoacyl-CoA + CO2 + CoA [RHEA:32727]
Member: very-long-chain (3R)-3-hydroxyacyl-CoA dehydratase (EC 4.2.1.134). Genes: TCM_000991 (A0A061DI73), TCM_041905 (A0A061GWC3)
  a very-long-chain (3R)-3-hydroxyacyl-CoA = a very-long-chain (2E)-enoyl-CoA + H2O [RHEA:45812]
Other members. Genes: TCM_018719 (A0A061EGV7), TCM_025140 (A0A061EXG5), TCM_016019 (A0A061G5D4)
